Cellular respiration > glycolysis > cytosolic glycolysis
Utricularia gibba, MapMan bin assignment (PLAZA 5.0)

Identifier: 2.1.1
Parent bin: Cellular respiration > glycolysis
Child terms with annotated genes: Cellular respiration > glycolysis > cytosolic glycolysis > phosphofructokinase activities (6); Cellular respiration > glycolysis > cytosolic glycolysis > fructose-bisphosphate aldolase (FBA) (5); Cellular respiration > glycolysis > cytosolic glycolysis > triose-phosphate isomerase (2); Cellular respiration > glycolysis > cytosolic glycolysis > glyceraldehyde 3-phosphate dehydrogenase activities (5); Cellular respiration > glycolysis > cytosolic glycolysis > phosphoglycerate kinase (2); Cellular respiration > glycolysis > cytosolic glycolysis > phosphoglycerate mutase (2); Cellular respiration > glycolysis > cytosolic glycolysis > enolase (1); Cellular respiration > glycolysis > cytosolic glycolysis > pyruvate kinase (4)

Cellular respiration > glycolysis > cytosolic glycolysis > phosphofructokinase activities (6):
unitig_46.g18404, unitig_578.g16581, unitig_37.g12925, unitig_52.g17771, unitig_62.g23507, unitig_61.g26096

Cellular respiration > glycolysis > cytosolic glycolysis > fructose-bisphosphate aldolase (FBA) (5):
unitig_26.g9243, unitig_749.g14289, unitig_8.g4724, unitig_85.g27357, unitig_899.g15209

Cellular respiration > glycolysis > cytosolic glycolysis > triose-phosphate isomerase (2):
- unitig_46.g18733
- unitig_37.g12457

Cellular respiration > glycolysis > cytosolic glycolysis > glyceraldehyde 3-phosphate dehydrogenase activities (5):
unitig_22.g6416, unitig_26.g10376, unitig_748.g7190, unitig_8.g2911, unitig_8.g3140

Cellular respiration > glycolysis > cytosolic glycolysis > phosphoglycerate kinase (2):
- unitig_26.g10064
- unitig_749.g13694

Cellular respiration > glycolysis > cytosolic glycolysis > phosphoglycerate mutase (2):
unitig_699.g19746 unitig_37.g12630

Cellular respiration > glycolysis > cytosolic glycolysis > enolase (1):
unitig_747.g22021

Cellular respiration > glycolysis > cytosolic glycolysis > pyruvate kinase (4):
- unitig_0.g1903
- unitig_26.g9573
- unitig_748.g7089
- unitig_749.g13500
